A KEGG organism pathway
Organism: Aquifex aeolicus (Prokaryotes > Bacteria > Aquificota > Aquifex)
Derived from the reference map by orthology, which does not show that the pathway is active here.

Reactions
beta-Alanine => Pantothenate. ATP + (R)-Pantoate + beta-Alanine <=> AMP + Diphosphate + Pantothenate (R02473, EC 6.3.2.1). Catalysed by pantoate--beta-alanine ligase: panC (aq_2132).
L-Aspartate => beta-Alanine. L-Aspartate <=> beta-Alanine + CO2 (R00489, EC 4.1.1.11). Catalysed by aspartate 1-decarboxylase: panD (aq_476).

Name of this pathway: beta-Alanine metabolism - Aquifex aeolicus
KEGG pathway aae00410
Class: Metabolism > Metabolism of other amino acids
